A KEGG organism pathway
Organism: Peptoniphilus sp. ING2-D1G (Prokaryotes > Bacteria > other Bacillota > Peptoniphilus)
Genes are placed on KEGG's reference pathway by orthology. The organism may not use every step.

Reactions:
Indole-3-acetaldehyde => Indole-3-acetate. Indole-3-acetaldehyde + NAD+ + H2O <=> Indole-3-acetate + NADH + H+ (R02678, EC 1.2.1.3). Catalysed by aldehyde dehydrogenase (NAD+): ywdH (ING2D1G_0383).
(Indol-3-yl)acetamide => Indole-3-acetate. (Indol-3-yl)acetamide + H2O <=> Indole-3-acetate + Ammonia (R03096, EC 3.5.1.4). Catalysed by amidase: ING2D1G_0115, ING2D1G_0625.
2-Oxoadipate => Glutaryl-CoA. 2-Oxoadipate + CoA + NAD+ <=> Glutaryl-CoA + CO2 + NADH + H+ (R01933, EC 1.2.1.-). Catalysed by dihydrolipoyl dehydrogenase: acoL (ING2D1G_0409).
Acetoacetyl-CoA => Acetyl-CoA. 2 Acetyl-CoA <=> CoA + Acetoacetyl-CoA (R00238, EC 2.3.1.9). Catalysed by acetyl-CoA C-acetyltransferase: thlA (ING2D1G_1410).
5-Hydroxyindoleacetaldehyde => 5-Hydroxyindoleacetate. 5-Hydroxyindoleacetaldehyde + NAD+ + H2O <=> 5-Hydroxyindoleacetate + H+ + NADH (R04903, EC 1.2.1.3). Catalysed by aldehyde dehydrogenase (NAD+): ywdH.

Name of this pathway: Tryptophan metabolism - Peptoniphilus sp. ING2-D1G
KEGG pathway ped00380
Class: Metabolism > Amino acid metabolism
